# Phytohormone action > jasmonic acid > biosynthesis > phospholipase A (DAD1)

Organism: Olea europaea
Source: MapMan bin assignment (PLAZA 5.0)

Genes assigned to this bin (5):
Oeu024164.1 Oeu063246.1 Oeu063244.3 Oeu063242.1 Oeu063243.1

Identifier: 11.7.1.1
Parent bin: Phytohormone action > jasmonic acid > biosynthesis
